Calvin cycle in Bradyrhizobium uaiense

Class: Carbohydrate biosynthesis. Proteins placed by automatic annotation (unreviewed entries).

Member: fructose-bisphosphate aldolase (EC 4.1.2.13). Genes: FNJ47_08835 (A0A6P1BE87), FNJ47_36400 (A0A6P1BUB2)
  beta-D-fructose 1,6-bisphosphate = D-glyceraldehyde 3-phosphate + dihydroxyacetone phosphate [RHEA:14729]
